One subsystem of AGORA2 Corynebacterium propinquum DSM 44285, a genome-scale metabolic model of Corynebacterium propinquum DSM 44285, version 2.01: 30 reactions and 20 genes.

reaction | equation | compartment | EC | gene rule | PMID
3-hydroxyisobutyryl-CoA hydrolase | (S)-3-Hydroxyisobutyryl-CoA + Water → 3-hydroxy-2-methylpropanoate + Coenzyme A + proton | cytosol | 3.1.2.4 | g.29586.CDS.1445 or g.29586.CDS.1445 | -
3 hydroxyisobutyrate dehydrogenase | 3-hydroxy-2-methylpropanoate + Nicotinamide adenine dinucleotide → 2-methyl-3-oxopropanoate + proton + Nicotinamide adenine dinucleotide - reduced | cytosol | 1.1.1.31 | g.29586.CDS.1395 | -
3-methylbutanoyl-CoA:enzyme N6-(dihydrolipoyl)lysine | dihydrolipoamide + Isovaleryl-CoA ⇌ S-(2-Methylbutanoyl)-dihydrolipoamide + Coenzyme A | cytosol | 2.3.1.168 | g.29586.CDS.1066 | -
(S)-2-methylbutanoyl-CoA:enzyme N6-(dihydrolipoyl)lysine S-(2-methylbutanoyl)transferase | 2-methylbutanoyl-CoA(4-) + dihydrolipoamide ⇌ S-(2-Methylbutanoyl)-dihydrolipoamide + Coenzyme A | cytosol | 2.3.1.168 | g.29586.CDS.1066 | -
acyl-CoA dehydrogenase (Isobutiryl-CoA) | 2 isobutyryl-CoA(4-) + O2 → 2 2-Methylprop-2-enoyl-CoA + 2 Water | cytosol | 1.3.8.1 | g.29586.CDS.1028 | -
dihydroxy-acid dehydratase (2,3-dihydroxy-3-methylbutanoate) | (R)-2,3-Dihydroxy-3-methylbutanoate → 3-methyl-2-oxobutanoate + Water | cytosol | 4.2.1.9 | 1121367.3.577.peg | -
3-methyl-2-oxobutanoate synthase | 3-Carboxy-3-hydroxy-4-methylpentanoate + Coenzyme A + proton ⇌ 3-methyl-2-oxobutanoate + Acetyl-CoA + Water | cytosol | 2.3.3.13, 4.1.3.12 | 1121367.3.1606.peg | -
Valine Transaminase | 2-Oxoglutarate + L-valine ⇌ 3-methyl-2-oxobutanoate + L-glutamate | cytosol | 2.6.1.42, 2.6.1.6 | 1121367.3.994_18.peg | -
Isoleucine Transaminase | 2-Oxoglutarate + L-isoleucine ⇌ 3-methyl-2-oxopentanoate + L-glutamate | cytosol | 2.6.1.42 | 1121367.3.994_18.peg | -
2-oxoisovalerate dehydrogenase (acylating; 3-methyl-2-oxopentanoate) | 3-methyl-2-oxopentanoate + Coenzyme A + Nicotinamide adenine dinucleotide → 2-methylbutanoyl-CoA(4-) + Carbon dioxide + Nicotinamide adenine dinucleotide - reduced | cytosol | 1.2.1.25 | - | -
(S)-2-methylbutanoyl-CoA:oxygen 2,3-oxidoreductase | 2 2-methylbutanoyl-CoA(4-) + O2 → 2 2-methylcrotonoyl-CoA(4-) + 2 Water | cytosol | 1.3.8.1 | g.29586.CDS.1028 | -
Leucine Transaminase | 2-Oxoglutarate + L-leucine ⇌ 4-methyl-2-oxopentanoate + L-glutamate | cytosol | 2.6.1.42, 2.6.1.6, 2.6.1.67 | 1121367.3.994_18.peg | -
2-methylpropanoyl-coa[c]:enzyme N6-(dihydrolipoyl)lysine | dihydrolipoamide + isobutyryl-CoA(4-) ⇌ S-(2-Methylpropanoyl)-dihydrolipoamide + Coenzyme A | cytosol | 2.3.1.168 | g.29586.CDS.1066 | -
(2R,3S)-3-methylmalate:NAD+ oxidoreductase | D-erythro-3-Methylmalate + Nicotinamide adenine dinucleotide → 2-Oxobutanoate + Carbon dioxide + Nicotinamide adenine dinucleotide - reduced | cytosol | - | 1121367.3.588.peg | -
(S)-2-Aceto-2-hydroxybutanoate pyruvate-lyase (carboxylating) | 2-Oxobutanoate + Hydroxy ethyl Thiamin diphosphate ⇌ (S)-2-Aceto-2-hydroxybutanoate + Thiamine diphosphate | cytosol | 2.2.1.6 | 1121367.3.580_6.peg or 1121367.3.581_7.peg | -
(S)-2-Aceto-2-hydroxybutanoate isomerase | (S)-2-Aceto-2-hydroxybutanoate ⇌ (R)-3-Hydroxy-3-methyl-2-oxopentanoate | cytosol | 1.1.1.86, 5.4.99.3 | g.29586.CDS.898 or g.29586.CDS.898 | -
(R)-2,3-Dihydroxy-3-methylpentanoate:NADP+ oxidoreductase | (R)-2,3-Dihydroxy-3-methylpentanoate + Nicotinamide adenine dinucleotide phosphate ⇌ (R)-3-Hydroxy-3-methyl-2-oxopentanoate + proton + Nicotinamide adenine dinucleotide phosphate - reduced | cytosol | 1.1.1.86 | g.29586.CDS.898 or g.29586.CDS.898 | -
ketol-acid reductoisomerase (2-Acetolactate) | (S)-2-Aceto-2-hydroxybutanoate + proton + Nicotinamide adenine dinucleotide phosphate - reduced ⇌ (R)-2,3-Dihydroxy-3-methylpentanoate + Nicotinamide adenine dinucleotide phosphate | cytosol | 1.1.1.86 | 1121367.3.582.peg | -
Dihydroxy-acid dehydratase (2,3-dihydroxy-3-methylpentanoate) | (R)-2,3-Dihydroxy-3-methylpentanoate → 3-methyl-2-oxopentanoate + Water | cytosol | 4.2.1.9 | 1121367.3.577.peg | -
pyruvatethiamin diphosphate acetaldehydetransferase | proton + Pyruvate + Thiamine diphosphate → Carbon dioxide + Hydroxy ethyl Thiamin diphosphate | cytosol | 2.2.1.6 | 1121367.3.peg.580 or 1121367.3.peg.581 | -
2-Acetolactate pyruvate-lyase (carboxylating) | (S)-2-Acetolactate + Thiamine diphosphate ⇌ Hydroxy ethyl Thiamin diphosphate + Pyruvate | cytosol | 2.2.1.6 | 1121367.3.580_6.peg or 1121367.3.581_7.peg | -
Lipoamide synthase | S-Acetyldihydrolipoamide + Thiamine diphosphate → Hydroxy ethyl Thiamin diphosphate + lipoamide | cytosol | 1.2.4.1 | g.29586.CDS.546 | -
3-isopropylmalate dehydrogenase (EC 1.1.1.85) | 3-Carboxy-2-hydroxy-4-methylpentanoate + Nicotinamide adenine dinucleotide ⇌ 3-Carboxy-4-methyl-2-oxopentanoate + proton + Nicotinamide adenine dinucleotide - reduced | cytosol | 1.1.1.85 | 1121367.3.588.peg | -
2-Oxo-4-methyl-3-carboxypentanoate decarboxylation | 3-Carboxy-4-methyl-2-oxopentanoate + proton → 4-methyl-2-oxopentanoate + Carbon dioxide | cytosol | 1.1.1.85 | - | -
3-isopropylmalate dehydratase | 3-Carboxy-2-hydroxy-4-methylpentanoate ⇌ 2-Isopropylmaleate + Water | cytosol | 4.2.1.33 | 1121367.3.602_15.peg or 1121367.3.603_16.peg | -
2-isopropylmalate hydratase | 2-Isopropylmaleate + Water ⇌ 3-Carboxy-3-hydroxy-4-methylpentanoate | cytosol | 4.2.1.33 | 1121367.3.602_15.peg or 1121367.3.603_16.peg | -
ketol-acid reductoisomerase (2,3-dihydroxy-3-methylbutanoate) | (R)-2,3-Dihydroxy-3-methylbutanoate + Nicotinamide adenine dinucleotide phosphate ⇌ (S)-2-Acetolactate + proton + Nicotinamide adenine dinucleotide phosphate - reduced | cytosol | 1.1.1.86 | 1121367.3.582.peg | -
(S)-2-Acetolactate isomerase | (S)-2-Acetolactate ⇌ 2-Oxo-3-hydroxyisovalerate | cytosol | 5.4.99.3, 1.1.1.86 | 1121367.3.582.peg | -
ketol-acid reductoisomerase (2,3-dihydroxy-3-methylbutanoate) | (R)-2,3-Dihydroxy-3-methylbutanoate + Nicotinamide adenine dinucleotide phosphate ⇌ 2-Oxo-3-hydroxyisovalerate + proton + Nicotinamide adenine dinucleotide phosphate - reduced | cytosol | 1.1.1.86 | 1121367.3.582.peg | -
2-Methylacetyl-CoA thiolase | 2-methylacetoacetyl-CoA(4-) + Coenzyme A → Acetyl-CoA + Propanoyl-CoA | cytosol | 2.3.1.16 | g.29586.CDS.77 or g.29586.CDS.677 or g.29586.CDS.1243 | -

Genes: g.29586.CDS.898, g.29586.CDS.1066, g.29586.CDS.1445, 1121367.3.1606.peg, 1121367.3.580_6.peg, 1121367.3.581_7.peg, 1121367.3.peg.580, 1121367.3.peg.581, g.29586.CDS.1028, 1121367.3.582.peg, 1121367.3.577.peg, g.29586.CDS.1395, 1121367.3.994_18.peg, 1121367.3.588.peg, 1121367.3.602_15.peg, 1121367.3.603_16.peg, g.29586.CDS.546, g.29586.CDS.77, g.29586.CDS.677, g.29586.CDS.1243

Subsystem: Valine, leucine, and isoleucine metabolism